# External stimuli response > salinity > gibberellin-abscisic acid signalling pathways crosstalk > ubiquitin protein ligase (XERICO)

Organism: Carpinus fangiana
Source: MapMan bin assignment (PLAZA 5.0)

Genes assigned to this bin (1):
- Cfa014202

Identifier: 26.6.2.2
Parent bin: External stimuli response > salinity > gibberellin-abscisic acid signalling pathways crosstalk
